Organism: Homo sapiens
Evidence: text mining, prediction, high-throughput screens or automatic expansion of pathway diagrams; not curated as such by hand

Text-mined or predicted regulation:
- Transcription factors without a cited paper, each regulates transcription of [this gene product]: SUZ12, TCF12 [ENCODE]

Target: hsa-miR-10a-5p
Identifier: MIMAT0000253